Organism: Drosophila melanogaster
EC: 1.1.1.216

## Reactions catalysed
Farnesol + NADP => 2-trans,6-trans-Farnesal + NADPH + Hydrogen Ion
Farnesal + NADP <=> 2-trans,6-trans-Farnesal + NADPH + Hydrogen Ion

Enzyme or complex: NADP+-dependent farnesol dehydrogenase (FI06485p, Dmel\CG10962, UniProt Q8IRN0)